UMP biosynthesis via de novo pathway in Gallibacterium genomosp. 2

Class: Pyrimidine metabolism. Proteins placed by automatic annotation (unreviewed entries).

Sub-pathway: (S)-dihydroorotate from bicarbonate
Step 1 of 3: carbamoyl-phosphate synthase (glutamine-hydrolyzing) (EC 6.3.5.5); glutaminase (EC 3.5.1.2). Genes: carA (P375_05270, A0A0A2XJT9)
  hydrogencarbonate + L-glutamine + 2 ATP + H2O = carbamoyl phosphate + L-glutamate + 2 ADP + phosphate + 2 H(+) [RHEA:18633]
  L-glutamine + H2O = L-glutamate + NH4(+) [RHEA:15889]
Step 1 of 3: carbamoyl-phosphate synthase (glutamine-hydrolyzing) (EC 6.3.5.5); carbamoyl-phosphate synthase (ammonia) (EC 6.3.4.16). Genes: carB (P375_05265, A0A0A2XN99)
  hydrogencarbonate + L-glutamine + 2 ATP + H2O = carbamoyl phosphate + L-glutamate + 2 ADP + phosphate + 2 H(+) [RHEA:18633]
  hydrogencarbonate + NH4(+) + 2 ATP = carbamoyl phosphate + 2 ADP + phosphate + 2 H(+) [RHEA:18029]

Sub-pathway: orotate from (S)-dihydroorotate (quinone route)
Step 1 of 1: dihydroorotate dehydrogenase (quinone) (EC 1.3.5.2). Genes: pyrD (P375_07475, A0A0A2XGF9)
  (S)-dihydroorotate + a quinone = orotate + a quinol [RHEA:30187]

Sub-pathway: UMP from orotate
Step 1 of 2: orotate phosphoribosyltransferase (EC 2.4.2.10). Genes: pyrE (P375_08350, A0A0A2XG28)
  orotidine 5'-phosphate + diphosphate = orotate + 5-phospho-alpha-D-ribose 1-diphosphate [RHEA:10380]
Step 2 of 2: orotidine-5'-phosphate decarboxylase (EC 4.1.1.23). Genes: pyrF (P375_04105, A0A0A2Y688)
  orotidine 5'-phosphate + H(+) = UMP + CO2 [RHEA:11596]
